Organism: Sequoiadendron giganteum
Source: MapMan bin assignment (PLAZA 5.0)

Regulator (3):
SEGI_09110, SEGI_02960, SEGI_13699

MapMan bin: External stimuli response > light > red/far red light > phytochrome-mediated agravitropism
Identifier: 26.1.1.8
Parent bin: External stimuli response > light > red/far red light
Child terms with annotated genes: External stimuli response > light > red/far red light > phytochrome-mediated agravitropism > regulator (GIL1) (3)
